EMBL GEMs Actinoplanes philippinensis DSM 43019: Mannan Metabolism
Organism: Actinoplanes philippinensis DSM 43019
9 reactions and 3 genes.
The model file names no subsystems; reactions are grouped by the subsystem or pathway that their identifiers have in BiGG, VMH, KEGG or MetaCyc, so a group may be only a fragment of its pathway.

reaction | equation | compartment | EC | gene rule | PMID
Hydrolysis of galactomannan (extracellular) | 149 H2O + Galactomannan (n=600 repeat units mannose, alpha-1,4 man) => 150 Galactomannan(n=4 repeat units mannose, alpha-1,4 man) | extracellular space | - | WP_093621373.1 | -
Hydrolysis of galactomannan (extracellular) | 99 H2O + Galactomannan (n=600 repeat units mannose, alpha-1,4 man) => 100 Galactomannan(n=6 repeat units mannose, alpha-1,4 man) | extracellular space | - | WP_093621373.1 | -
Hydrolysis of galactomannan (extracellular) | 124 H2O + Galactomannan (n=600 repeat units mannose, alpha-1,4 man) => 75 Galactomannan(n=4 repeat units mannose, alpha-1,4 man) + 50 Galactomannan(n=6 repeat units mannose, alpha-1,4 man) | extracellular space | - | WP_093621373.1 | -
Hydrolysis of glucomannan (extracellular) | 149 H2O + Glucomannan (n=600 repeat units, glc beta-1,4 man) => 150 Glucomannan (n=4 repeat units, glc beta-1,4 man) | extracellular space | - | WP_093616294.1 and WP_093621373.1 | -
Hydrolysis of glucomannan (extracellular) | 99 H2O + Glucomannan (n=600 repeat units, glc beta-1,4 man) => 100 Glucomannan (n=6 repeat units, glc beta-1,4 man) | extracellular space | - | WP_093616294.1 and WP_093621373.1 | -
Hydrolysis of glucomannan (extracellular) | 124 H2O + Glucomannan (n=600 repeat units, glc beta-1,4 man) => 75 Glucomannan (n=4 repeat units, glc beta-1,4 man) + 50 Glucomannan (n=6 repeat units, glc beta-1,4 man) | extracellular space | - | WP_093616294.1 and WP_093621373.1 | -
Mannase | H2O + Mannotetraose => D-Mannose + Mannotriose (beta-1,4) | cytosol | - | WP_093615350.1 | -
Mannase | H2O + Mannotriose (beta-1,4) => D-Mannose + Mannobiose (beta-1,4) | cytosol | - | WP_093615350.1 | -
Mannase | H2O + Mannobiose (beta-1,4) => 2 D-Mannose | cytosol | - | WP_093615350.1 | -